Pathway: ABC transporters - Berryella wangjianweii
KEGG pathway bwa02010
Organism: Berryella wangjianweii (Prokaryotes > Bacteria > Actinomycetota > Berryella)
Projected from a reference pathway through KEGG orthologs, so not all of it need apply to this organism.
Class: Environmental Information Processing > Membrane transport

The ATP-binding cassette (ABC) transporters form one of the largest known protein families, and are widespread in bacteria, archaea, and eukaryotes. They couple ATP hydrolysis to active transport of a wide variety of substrates such as ions, sugars, lipids, sterols, peptides, proteins, and drugs. The structure of a prokaryotic ABC transporter usually consists of three components; typically two integral membrane proteins each having six transmembrane segments, two peripheral proteins that bind and hydrolyze ATP, and a periplasmic (or lipoprotein) substrate-binding protein. Many of the genes for the three components form operons as in fact observed in many bacterial and archaeal genomes. On the other hand, in a typical eukaryotic ABC transporter, the membrane spanning protein and the ATP-binding protein are fused, forming a multi-domain protein with the membrane-spanning domain (MSD) and the nucleotide-binding domain (NBD).

## Interactions and regulation (reference wiring, genes placed by orthology)
Key: -> activation, -| inhibition, => induced expression, =| repressed expression, --- binding, -+- dissociation, ..> indirect effect, -/- lost interaction, ... state change.
Orthophosphate is linked to the complex of HLV38_03285 [pstB] + HLV38_03280 [pstA] + pstC + HLV38_03270 [pstS] (relation type not given)
Lipopolysaccharide is linked to the complex of HLV38_00045 [wzt] + HLV38_00050 [wzm] (relation type not given)
Molybdate is linked to the complex of HLV38_06155 [modC] + modA (relation type not given)
L-Cystine is linked to HLV38_02890 [tcyC] (relation type not given)
L-Arginine/L-Lysine/L-Histidine is linked to HLV38_04730 [artR] (relation type not given)
Heme is linked to the complex of HLV38_03555 [ccmB] + ccsA (relation type not given)
D-Methionine is linked to the complex of HLV38_00090 [metN] + HLV38_00085 [metI] + HLV38_01255 [metQ] (relation type not given)
Zinc cation is linked to the complex of HLV38_02350 [znuC]/HLV38_02380 [znuC] + HLV38_02345 [znuB]/HLV38_02385 [znuB] + HLV38_02355 [znuA] (relation type not given)
Cobalt ion is linked to HLV38_05950 [cbiO] (relation type not given)
Nickel is linked to HLV38_05950 [cbiO] (relation type not given)
Biotin is linked to HLV38_03250 [bioY] (relation type not given)
Biotin is linked to the complex of HLV38_04390 [ecfT]/HLV38_05955 [ecfT]/HLV38_06605 [ecfT] + HLV38_04380 [ecfA1] + HLV38_03250 [bioY] + HLV38_04385 [ecfA2] (relation type not given)

## Genes
modA (HLV38_06145): molybdate ABC transporter substrate-binding protein [K02020]
HLV38_06155: ATP-binding cassette domain-containing protein [K02017; EC 7.3.2.5]
HLV38_03270: phosphate ABC transporter substrate-binding protein [K02040]
pstC (HLV38_03275): phosphate ABC transporter permease subunit PstC [K02037]
HLV38_03280: ABC transporter permease subunit [K02038]
HLV38_03285: ATP-binding cassette domain-containing protein [K02036; EC 7.3.2.1]
HLV38_02890: amino acid ABC transporter ATP-binding protein [K10010; EC 7.4.2.1]
HLV38_04730: amino acid ABC transporter ATP-binding protein [K23060; EC 7.4.2.1]
HLV38_01255: metal ABC transporter substrate-binding protein [K02073]
HLV38_00085: ABC transporter permease [K02072]
HLV38_00090: ATP-binding cassette domain-containing protein [K02071]
HLV38_02355: zinc ABC transporter solute-binding protein [K09815]
HLV38_02345: metal ABC transporter permease [K09816]
HLV38_02385: metal ABC transporter permease [K09816]
HLV38_02350: metal ABC transporter ATP-binding protein [K09817; EC 7.2.2.20]
HLV38_02380: ATP-binding cassette domain-containing protein [K09817; EC 7.2.2.20]
HLV38_05950: ABC transporter ATP-binding protein [K02006]
HLV38_03250: biotin transporter BioY [K03523]
HLV38_04390: energy-coupling factor transporter transmembrane protein EcfT [K16785]
HLV38_05955: energy-coupling factor transporter transmembrane protein EcfT [K16785]
HLV38_06605: hypothetical protein [K16785]
HLV38_04380: energy-coupling factor transporter ATPase [K16786; EC 7.-.-.-]
HLV38_04385: ATP-binding cassette domain-containing protein [K16787; EC 7.-.-.-]
HLV38_00050: ABC transporter permease [K09690]
HLV38_00045: ABC transporter ATP-binding protein [K09691; EC 7.5.2.14]
ccsA (HLV38_03550): cytochrome c biogenesis protein CcsA [K02195]
HLV38_03555: heme ABC transporter permease CcmB [K02194]
HLV38_00175: ABC transporter permease [K09811]
ftsE (HLV38_00170): cell division ATP-binding protein FtsE [K09812]
HLV38_06390: ABC transporter ATP-binding protein [K14698; EC 7.-.-.-]
HLV38_06395: ABC transporter ATP-binding protein [K14699; EC 7.-.-.-]
HLV38_00975: ABC transporter ATP-binding protein [K18893]
HLV38_06530: ABC transporter ATP-binding protein [K18887]
HLV38_06535: ABC transporter ATP-binding protein [K18888]

## Compounds on the reference map, across all species
Orthophosphate; L-Glutamate; D-Glucose; Heme; Manganese; Glycine; Zinc cation; L-Alanine; L-Lysine; L-Aspartate; Glutathione; Sulfate; L-Arginine; L-Glutamine; L-Serine; Copper; L-Ornithine; L-Phenylalanine; Urea; Nitrite; Sucrose; sn-Glycerol 3-phosphate; D-Fructose; Oligopeptide; Dipeptide; Choline; Glycerol; Biotin; D-Ribose; L-Leucine; Putrescine; L-Histidine; myo-Inositol; N-Acetyl-D-glucosamine; L-Proline; L-Amino acid; D-Mannose; Cobalt ion; D-Xylose; L-Valine; Cellobiose; L-Threonine; Maltose; Adenosine; Lactose; Nitrate; Taurine; Riboflavin; L-Arabinose; HCO3-; Nickel; Inosine; Uridine; Spermidine; Thiosulfate; Deoxyguanosine; D-Galacturonate; Lipopolysaccharide; Thiamine; Xylitol; Guanosine; Mannitol; L-Isoleucine; 5-Aminolevulinate; Pectate; Cytidine; Carnitine; L-Cystine; Raffinose; Erythritol; Deoxyuridine; Deoxyadenosine; Betaine; D-Sorbitol; D-Methionine; Phospholipid; Deoxycytidine; Choline sulfate; Cyclomaltodextrin; alpha,alpha-Trehalose; Orthophosphoric monoester; Hydroxyproline; Inositol 1-phosphate; 4-Trimethylammoniobutanoate; 4-Amino-5-hydroxymethyl-2-methylpyrimidine; Sodium cation; Cyanate; D-Allose; Phthalate; Xylobiose; Bacitracin; Chitobiose; Nopaline; D-Rhamnose; Xanthosine; Lipoprotein; Maltotriose; Maltodextrin; Oleandomycin; Isomaltotriose; Digalacturonate; 2-Aminoethylphosphonate; Galactose oligosaccharide; Methyl beta-D-galactoside; (E)-4-(Trimethylammonio)but-2-enoate; Octopine; Ciprofloxacin; Melibiose; Deoxyinosine; Vitamin B12; Fe(III)hydroxamate; Fe(III)dicitrate; Fe-enterobactin; Molybdate; Norfloxacin; Capsular polysaccharide; Lipo-oligosaccharide; Teichoic acid; Hemine; Sparfloxacin; Moxifloxacin; Polymyxin B; Colistin sulfate; Fe2+; Fe3+; Alkanesulfonate; Coelichelin; AI-2; Mannopine; Nickel(2+); N-Formyl-4-amino-5-aminomethyl-2-methylpyrimidine; alpha-1,5-L-Arabinobiose; alpha-1,5-L-Arabinotriose; alpha-1,5-L-Arabinotetraose; Aldotetraouronic acid; Tungstate; D-Galactofuranose; S-Methyl-L-cysteine; Maltotetraose
